PpGpp biosynthesis in Streptococcus equi subsp. equi 4047

Class: Purine metabolism. Proteins placed by automatic annotation (unreviewed entries).

Sub-pathway: ppGpp from GTP
Step 1 of 2: GTP diphosphokinase (EC 2.7.6.5). Genes: SEQ_2016 (C0M9F7)
  GTP + ATP = guanosine 3'-diphosphate 5'-triphosphate + AMP [RHEA:22088]

Not placed at a step:
Other members. Genes: SEQ_1143 (C0MA78), SEQ_2179 (C0MB26)
